Organism: Rattus norvegicus (translated from human by orthology)
Evidence: text mining, prediction, high-throughput screens or automatic expansion of pathway diagrams; not curated as such by hand

Text-mined or predicted regulation:
Transcription factors without a cited paper, each regulates transcription of [this gene product]: A0A8I5ZMQ8, E2f4, Egr1, Fos, Gata3, Hnf4a, Tal1, Tfap2c [PAZAR, DoRothEA confidence D]; A6JXS1, E2f5, Hinfp, Nfe2l1, Nr2f2, Pknox1, Q6MG87, Setdb1, Sox6, Zeb2, Zfp644, Znf24 [ReMap, DoRothEA confidence D]; Foxa1 [ARACNe-GTEx, PAZAR, DoRothEA confidence D]

Target: A6KTE4
Identifier: A6KTE4